One subsystem of AGORA2 Fusobacterium necrophorum subsp funduliforme Fnf 1007, a genome-scale metabolic model of Fusobacterium necrophorum subsp funduliforme Fnf 1007, version 2.01: 5 reactions and 5 genes.

reaction | equation | compartment | EC | gene rule | PMID
Coproporphyrinogen Oxidase (O2 Required) | Coproporphyrinogen III + 2 proton + O2 => 2 Carbon dioxide + 2 Water + Protoporphyrinogen IX | cytosol | 1.3.3.3 | HMPREF1127_RS05520 | -
glutamate-1-semialdehyde aminotransferase | L-Glutamate 1-semialdehyde <=> 5-Amino-4-oxopentanoate | cytosol | 5.4.3.8 | HMPREF1127_RS06000 | -
Porphobilinogen Synthase | 2 5-Amino-4-oxopentanoate => 2 Water + proton + Porphobilinogen | cytosol | 4.2.1.24 | HMPREF1127_RS06005 | -
Hydroxymethylbilane Synthase | Water + 4 Porphobilinogen => Hydroxymethylbilane + 4 Ammonium | cytosol | 2.5.1.61, 4.3.1.8 | HMPREF1127_RS06035 | -
Uroporphyrinogen-Iii Synthase | Hydroxymethylbilane => Water + Uroporphyrinogen III | cytosol | 4.2.1.75 | HMPREF1127_RS06015 | -

Subsystem: Heme synthesis